Organism: Rhodopirellula maiorica SM1. Proteins placed by automatic annotation (unreviewed entries).

Member: UDP-glucose 4-epimerase (EC 5.1.3.2). Genes: RMSM_02777 (M5RLT3)
  UDP-alpha-D-glucose = UDP-alpha-D-galactose [RHEA:22168]

Pathway: galactose metabolism (carbohydrate metabolism) in Rhodopirellula maiorica SM1.
